Pathway: Carbon fixation in photosynthetic organisms - Mycoplasma tullyi
KEGG pathway mtuy00710
Organism: Mycoplasma tullyi (Prokaryotes > Bacteria > Mycoplasmatota > Mycoplasma)
Derived from the reference map by orthology, which does not show that the pathway is active here.
Class: Metabolism > Energy metabolism

## Reductive pentose phosphate cycle (Calvin cycle) (module M00165, partly present)
1) CO2 + D-Ribulose 1,5-bisphosphate => 3-Phospho-D-glycerate. Reaction R00024. No gene is listed for this step.
2) 3-Phospho-D-glycerate => 3-Phospho-D-glyceroyl phosphate. ATP + 3-Phospho-D-glycerate <=> ADP + 3-Phospho-D-glyceroyl phosphate (R01512, EC 2.7.2.3). Catalysed by phosphoglycerate kinase: H3143_01450.
3) 3-Phospho-D-glyceroyl phosphate => D-Glyceraldehyde 3-phosphate. D-Glyceraldehyde 3-phosphate + Orthophosphate + NAD+ <=> 3-Phospho-D-glyceroyl phosphate + NADH + H+ (R01061, EC 1.2.1.12). Catalysed by glyceraldehyde 3-phosphate dehydrogenase (phosphorylating): gap (H3143_01445).
4) D-Glyceraldehyde 3-phosphate <=> Glycerone phosphate (R01015, EC 5.3.1.1). Catalysed by triosephosphate isomerase (TIM): H3143_02880.
5) D-Glyceraldehyde 3-phosphate + Glycerone phosphate => D-Fructose 1,6-bisphosphate. D-Fructose 1,6-bisphosphate <=> Glycerone phosphate + D-Glyceraldehyde 3-phosphate (R01068, EC 4.1.2.13). Catalysed by fructose-bisphosphate aldolase, class II: fba (H3143_03275).
6) D-Fructose 1,6-bisphosphate => D-Fructose 6-phosphate. Reaction R00762. No gene is listed for this step.
7) D-Fructose 6-phosphate + D-Glyceraldehyde 3-phosphate <=> D-Erythrose 4-phosphate + D-Xylulose 5-phosphate (R01067, EC 2.2.1.1). Catalysed by transketolase: H3143_00140, H3143_02830.
8) D-Erythrose 4-phosphate + Glycerone phosphate => Sedoheptulose 1,7-bisphosphate. Sedoheptulose 1,7-bisphosphate <=> Glycerone phosphate + D-Erythrose 4-phosphate (R01829, EC 4.1.2.13). Catalysed by fructose-bisphosphate aldolase, class II: fba.
9) From the product of step 7: D-Erythrose 4-phosphate + D-Fructose 6-phosphate => Sedoheptulose 7-phosphate + D-Glyceraldehyde 3-phosphate. Reaction R08575. No gene is listed for this step.
10) From the product of step 8: Sedoheptulose 1,7-bisphosphate => Sedoheptulose 7-phosphate. Reaction R01845. No gene is listed for this step.
11) Sedoheptulose 7-phosphate + D-Glyceraldehyde 3-phosphate <=> D-Ribose 5-phosphate + D-Xylulose 5-phosphate (R01641, EC 2.2.1.1). Catalysed by transketolase: H3143_00140, H3143_02830.
12) D-Ribose 5-phosphate <=> D-Ribulose 5-phosphate (R01056, EC 5.3.1.6). Catalysed by ribose 5-phosphate isomerase B: H3143_00665.
13) From the product of step 11: D-Xylulose 5-phosphate => D-Ribulose 5-phosphate. D-Ribulose 5-phosphate <=> D-Xylulose 5-phosphate (R01529, EC 5.1.3.1). Catalysed by ribulose-phosphate 3-epimerase: H3143_03150.
14) D-Ribulose 5-phosphate => D-Ribulose 1,5-bisphosphate. Reaction R01523. No gene is listed for this step.
